# Lipoic acid metabolism - Candidatus Portiera aleyrodidarum BT-B-HRs
KEGG pathway ply00785
Organism: Candidatus Portiera aleyrodidarum BT-B-HRs (Prokaryotes > Bacteria > other Gammaproteobacteria > Portiera)
Projected from a reference pathway through KEGG orthologs, so not all of it need apply to this organism.
Class: Metabolism > Metabolism of cofactors and vitamins

Pyruvate oxidation, pyruvate => acetyl-CoA (module M00307, complete in this genome)
(1) Pyruvate + Thiamin diphosphate => 2-(alpha-Hydroxyethyl)thiamine diphosphate. Pyruvate + Thiamin diphosphate <=> 2-(alpha-Hydroxyethyl)thiamine diphosphate + CO2 (R00014, EC 1.2.4.1). Catalysed by pyruvate dehydrogenase E1 component: C530_140.
(2) 2-(alpha-Hydroxyethyl)thiamine diphosphate + Enzyme N6-(lipoyl)lysine <=> [Dihydrolipoyllysine-residue acetyltransferase] S-acetyldihydrolipoyllysine + Thiamin diphosphate (R03270, EC 1.2.4.1). Catalysed by pyruvate dehydrogenase E1 component: C530_140.
(3) [Dihydrolipoyllysine-residue acetyltransferase] S-acetyldihydrolipoyllysine => Acetyl-CoA + Enzyme N6-(dihydrolipoyl)lysine. Acetyl-CoA + Enzyme N6-(dihydrolipoyl)lysine <=> CoA + [Dihydrolipoyllysine-residue acetyltransferase] S-acetyldihydrolipoyllysine (R02569, EC 2.3.1.12). Catalysed by pyruvate dehydrogenase E2 component (dihydrolipoyllysine-residue acetyltransferase): C530_139.
  Alternative to steps 1-3: Pyruvate => Acetyl-CoA. Pyruvate + CoA + NAD+ <=> Acetyl-CoA + CO2 + NADH + H+ (R00209, EC 1.2.1.104). Catalysed by pyruvate dehydrogenase E1 component: C530_140; dihydrolipoyl dehydrogenase: C530_114; pyruvate dehydrogenase E2 component (dihydrolipoyllysine-residue acetyltransferase): C530_139.
(4) Enzyme N6-(dihydrolipoyl)lysine <=> Enzyme N6-(lipoyl)lysine. Enzyme N6-(dihydrolipoyl)lysine + NAD+ <=> Enzyme N6-(lipoyl)lysine + NADH + H+ (R07618, EC 1.8.1.4). Catalysed by dihydrolipoyl dehydrogenase: C530_114.

Lipoic acid biosynthesis, plants and bacteria, octanoyl-ACP => dihydrolipoyl-E2/H (module M00881, partly present)
(1) Octanoyl-[acp] => [Lipoyl-carrier protein E2]-N6-octanoyl-L-lysine. Reaction R12427. No gene is listed for this step.
(2) [Lipoyl-carrier protein E2]-N6-octanoyl-L-lysine => Enzyme N6-(dihydrolipoyl)lysine. [Lipoyl-carrier protein E2]-N6-octanoyl-L-lysine + [Fe-S] cluster scaffold protein carrying a [4Fe-4S]2+ cluster + 2 S-Adenosyl-L-methionine + 2 Reduced [2Fe-2S] ferredoxin + 8 H+ <=> Enzyme N6-(dihydrolipoyl)lysine + [Fe-S] cluster scaffold protein + 2 Hydrogen sulfide + 4 Fe2+ + 2 L-Methionine + 2 5'-Deoxyadenosine + 2 Oxidized [2Fe-2S] ferredoxin (R12423, EC 2.8.1.8). Catalysed by lipoyl synthase: C530_222.
(3) From the substrate of step 1: Octanoyl-[acp] => [Glycine cleavage system H]-N6-octanoyl-L-lysine. Reaction R12428. No gene is listed for this step.
(4) [Glycine cleavage system H]-N6-octanoyl-L-lysine => Dihydrolipoylprotein. [Glycine cleavage system H]-N6-octanoyl-L-lysine + [Fe-S] cluster scaffold protein carrying a [4Fe-4S]2+ cluster + 2 S-Adenosyl-L-methionine + 2 Reduced [2Fe-2S] ferredoxin + 8 H+ <=> Dihydrolipoylprotein + [Fe-S] cluster scaffold protein + 2 Hydrogen sulfide + 4 Fe2+ + 2 L-Methionine + 2 5'-Deoxyadenosine + 2 Oxidized [2Fe-2S] ferredoxin (R12424, EC 2.8.1.8). Catalysed by lipoyl synthase: C530_222.

Further reactions
  Dihydrolipoylprotein <=> Lipoylprotein. Dihydrolipoylprotein + NAD+ <=> Lipoylprotein + NADH + H+ (R03815, EC 1.8.1.4). Catalysed by dihydrolipoyl dehydrogenase: C530_114.
  2-Oxoglutarate + Thiamin diphosphate => 3-Carboxy-1-hydroxypropyl-ThPP. 2-Oxoglutarate + Thiamin diphosphate <=> 3-Carboxy-1-hydroxypropyl-ThPP + CO2 (R00621, EC 1.2.4.2). Catalysed by 2-oxoglutarate dehydrogenase E1 component: C530_112.
  3-Carboxy-1-hydroxypropyl-ThPP + Enzyme N6-(lipoyl)lysine <=> [Dihydrolipoyllysine-residue succinyltransferase] S-succinyldihydrolipoyllysine + Thiamin diphosphate (R03316, EC 1.2.4.2). Catalysed by 2-oxoglutarate dehydrogenase E1 component: C530_112.
  [Dihydrolipoyllysine-residue succinyltransferase] S-glutaryldihydrolipoyllysine => Enzyme N6-(dihydrolipoyl)lysine + Glutaryl-CoA. Glutaryl-CoA + Enzyme N6-(dihydrolipoyl)lysine <=> CoA + [Dihydrolipoyllysine-residue succinyltransferase] S-glutaryldihydrolipoyllysine (R02571, EC 2.3.1.61). Catalysed by 2-oxoglutarate dehydrogenase E2 component (dihydrolipoamide succinyltransferase): C530_113.
  [Dihydrolipoyllysine-residue succinyltransferase] S-succinyldihydrolipoyllysine => Succinyl-CoA + Enzyme N6-(dihydrolipoyl)lysine. Succinyl-CoA + Enzyme N6-(dihydrolipoyl)lysine <=> CoA + [Dihydrolipoyllysine-residue succinyltransferase] S-succinyldihydrolipoyllysine (R02570, EC 2.3.1.61). Catalysed by 2-oxoglutarate dehydrogenase E2 component (dihydrolipoamide succinyltransferase): C530_113.

Compounds on the reference map, across all species
CO2; Ammonia; Pyruvate; Acetyl-CoA; 2-Oxoglutarate; Glycine; Thiamin diphosphate; Succinyl-CoA; Tetrahydrofolate; 3-Methyl-2-oxobutanoic acid; 5,10-Methylenetetrahydrofolate; 4-Methyl-2-oxopentanoate; 2-Oxoadipate; Glutaryl-CoA; 2-Methylpropanoyl-CoA; (S)-3-Methyl-2-oxopentanoic acid; [Protein]-S8-aminomethyldihydrolipoyllysine; Octanoyl-CoA; Lipoylprotein; Dihydrolipoate; 3-Methylbutanoyl-CoA; Dihydrolipoylprotein; 2-(alpha-Hydroxyethyl)thiamine diphosphate; 3-Carboxy-1-hydroxypropyl-ThPP; Octanoyl-[acp]; [Dihydrolipoyllysine-residue succinyltransferase] S-glutaryldihydrolipoyllysine; Octanoic acid; Enzyme N6-(lipoyl)lysine; Enzyme N6-(dihydrolipoyl)lysine; 3-Methyl-1-hydroxybutyl-ThPP; [Dihydrolipoyllysine-residue (2-methylpropanoyl)transferase] S-(3-methylbutanoyl)dihydrolipoyllysine; 2-Methyl-1-hydroxypropyl-ThPP; [Dihydrolipoyllysine-residue (2-methylpropanoyl)transferase] S-(2-methylpropanoyl)dihydrolipoyllysine; 2-Methyl-1-hydroxybutyl-ThPP; [Dihydrolipoyllysine-residue (2-methylpropanoyl)transferase] S-(2-methylbutanoyl)dihydrolipoyllysine; (S)-2-Methylbutanoyl-CoA; Lipoyl-AMP; (R)-Lipoate; [Dihydrolipoyllysine-residue succinyltransferase] S-succinyldihydrolipoyllysine; [Dihydrolipoyllysine-residue acetyltransferase] S-acetyldihydrolipoyllysine; [Glycine cleavage system H]-N6-octanoyl-L-lysine; [Lipoyl-carrier protein E2]-N6-octanoyl-L-lysine; Dihydrolipoyl-AMP; 4-Carboxy-1-hydroxybutyryl-ThPP

Modules complete in this genome
  Pyruvate oxidation, pyruvate => acetyl-CoA (M00307)

Related pathways
  Citrate cycle (TCA cycle); Glycine, serine and threonine metabolism; Valine, leucine and isoleucine degradation; Lysine degradation; Pyruvate metabolism
